Lipopolysaccharide biosynthesis in unclassified Roseburia (metagenomic species pangenome msp_1120)
Subsystem of Gut microbiome atlas model msp_1120, a genome-scale metabolic model of unclassified Roseburia (metagenomic species pangenome msp_1120). It holds 4 reactions.
The model file names no subsystems; reactions are grouped by the subsystem or pathway that their identifiers have in BiGG, VMH, KEGG or MetaCyc, so a group may be only a fragment of its pathway.

1. 3-Deoxy-D-manno-octulosonate-8-phosphate 8-phosphohydrolase, EC 3.1.3.45
   H2O + 3-Deoxy-D-manno-octulosonate8-phosphate → Phosphate + H+ + KDO  (cytosol)

2. CTP:3-deoxy-D-manno-octulosonate cytidylyltransferase, EC 2.7.7.38
   CTP + KDO → PPi + CMP-KDO  (cytosol)

3. 3-deoxy-D-manno-octulosonic acid transferase, EC 2.-.-.-
   CMP-KDO + Lipid IV(A) ⇌ CMP + KDO-lipid IV(A)  (cytosol)

4. 3-deoxy-D-manno-octulosonic acid transferase, EC 2.-.-.-
   CMP-KDO + KDO-lipid IV(A) ⇌ CMP + kdo2-lipid iva  (cytosol)